Organism: Chenopodium quinoa
Source: MapMan bin assignment (PLAZA 5.0)

Adapter protein (11):
LOC110688902 LOC110703254 LOC110698599 AUR62012441 AUR62007275 AUR62031564 AUR62031565 AUR62012440 AUR62007277 LOC110698892 AUR62016600

MapMan bin: Vesicle trafficking > endocytic trafficking > clathrin-independent machinery
Identifier: 22.4.5
Parent bin: Vesicle trafficking > endocytic trafficking
Child terms with annotated genes: Vesicle trafficking > endocytic trafficking > clathrin-independent machinery > adapter protein (Flotillin) (11)
